L-phenylalanine biosynthesis in Undibacter mobilis

Class: Amino-acid biosynthesis. Proteins placed by automatic annotation (unreviewed entries).

Sub-pathway: phenylpyruvate from prephenate
Step 1 of 1: prephenate dehydratase (EC 4.2.1.51). Genes: DXH78_07640 (A0A371BA83)
  prephenate + H(+) = 3-phenylpyruvate + CO2 + H2O [RHEA:21648]
